# Nitrotoluene degradation - Salinimonas sediminis
KEGG pathway salm00633
Organism: Salinimonas sediminis (Prokaryotes > Bacteria > other Gammaproteobacteria > Salinimonas)
Genes are placed on KEGG's reference pathway by orthology. The organism may not use every step.
Class: Metabolism > Xenobiotics biodegradation and metabolism

Reactions:
  Trinitrotoluene => 4-Hydroxylamino-2,6-dinitrotoluene. Trinitrotoluene + 2 NADPH + 2 H+ <=> 4-Hydroxylamino-2,6-dinitrotoluene + 2 NADP+ + H2O (R08014, EC 1.-.-.-). Catalysed by N-ethylmaleimide reductase: D0Y50_11885, D0Y50_12365.
  Trinitrotoluene => 4-Hydroxylamino-2,6-dinitrotoluene. Trinitrotoluene + 2 NADH + 2 H+ <=> 4-Hydroxylamino-2,6-dinitrotoluene + 2 NAD+ + H2O (R08017, EC 1.-.-.-). Catalysed by N-ethylmaleimide reductase: D0Y50_11885, D0Y50_12365.
  Trinitrotoluene => 2-Hydroxylamino-4,6-dinitrotoluene. Trinitrotoluene + 2 NADH + 2 H+ <=> 2-Hydroxylamino-4,6-dinitrotoluene + 2 NAD+ + H2O (R08042, EC 1.-.-.-). Catalysed by N-ethylmaleimide reductase: D0Y50_11885, D0Y50_12365.
